Organism: Mucilaginibacter aquatilis. Proteins placed by automatic annotation (unreviewed entries).

Sub-pathway: chorismate from D-erythrose 4-phosphate and phosphoenolpyruvate
Step 3 of 7: 3-dehydroquinate dehydratase (EC 4.2.1.10). Genes: aroQ (GO816_08585, A0A6I4IC78)
  3-dehydroquinate = 3-dehydroshikimate + H2O [RHEA:21096]
Step 5 of 7: shikimate kinase (EC 2.7.1.71). Genes: aroK (GO816_04775, A0A6I4IQ43)
  shikimate + ATP = 3-phosphoshikimate + ADP + H(+) [RHEA:13121]
Step 6 of 7: 3-phosphoshikimate 1-carboxyvinyltransferase (EC 2.5.1.19). Genes: aroA (GO816_01935, A0A6I4I6Y1)
  3-phosphoshikimate + phosphoenolpyruvate = 5-O-(1-carboxyvinyl)-3-phosphoshikimate + phosphate [RHEA:21256]
Step 7 of 7: chorismate synthase (EC 4.2.3.5). Genes: aroC (GO816_01855, A0A6I4I432)
  5-O-(1-carboxyvinyl)-3-phosphoshikimate = chorismate + phosphate [RHEA:21020]

Pathway: chorismate biosynthesis (metabolic intermediate biosynthesis) in Mucilaginibacter aquatilis.
